# Protein translocation > endoplasmic reticulum > co-translational insertion system > SRP (signal recognition particle) complex > component SRP9

Organism: Davidia involucrata
Source: MapMan bin assignment (PLAZA 5.0)

Genes assigned to this bin (2):
- Dinv34577
- Dinv22468

Identifier: 23.3.1.1.3
Parent bin: Protein translocation > endoplasmic reticulum > co-translational insertion system > SRP (signal recognition particle) complex
